Pathway: Bile secretion - Artibeus jamaicensis (Jamaican fruit-eating bat)
KEGG pathway ajm04976
Organism: Artibeus jamaicensis (Jamaican fruit-eating bat) (Eukaryotes > Animals > Mammals > Chiroptera)
Derived from the reference map by orthology, which does not show that the pathway is active here.
Class: Organismal Systems > Digestive system

Bile is a vital secretion, essential for digestion and absorption of fats and fat-soluble vitamins in the small intestine. Moreover, bile is an important route of elimination for excess cholesterol and many waste product, bilirubin, drugs and toxic compounds. Bile secretion depends on the function of membrane transport systems in hepatocytes and cholangiocytes and on the structural and functional integrity of the biliary tree. The hepatocytes generate the so-called primary bile in their canaliculi. Cholangiocytes modify the canalicular bile by secretory and reabsorptive processes as bile passes through the bile ducts. The main solutes in bile are bile acids, which stimulate bile secretion osmotically, as well as facilitate the intestinal absorption of dietary lipids by their detergent properties. Bile acids are also important signalling molecules. Through the activation of nuclear receptors, they regulate their own synthesis and transport rates.

## Interactions and regulation (reference wiring, genes placed by orthology)
Cholic acid/Chenodeoxycholate/Taurocholate binds NR1H4.
NR1H4 binds RXRA.
NR1H4 induces expression of NR0B2, ABCB11 and 128627121 [ABCC2]/128627953 [ABCC2].
NR0B2 represses expression of 119065523 [CYP7A1], SLCO1A2/119042835 [SLCO1B] and SLC10A1.
NR1H4 induces expression of ABCB4 and the complex of SLC51A + SLC51B.
SCT activates SCTR.
SCTR activates GNAS/119055349 [GNAS].
GNAS/119055349 [GNAS] activates ADCY1 group (ADCY1, ADCY2, ADCY3, ADCY4, ADCY5, ADCY6, ADCY7, ADCY8, ADCY9).
ADCY1 group activates 3',5'-Cyclic AMP.
3',5'-Cyclic AMP activates PRKACA/PRKACB.
PRKACA/PRKACB activates CFTR.

## Genes
HMGCR (119062428): hydroxymethylglutaryl-CoA reductase (NADPH) [K00021; EC 1.1.1.34]
119065523: cholesterol 7alpha-monooxygenase [K00489; EC 1.14.14.23]
BAAT (119045945): bile acid-CoA:amino acid N-acyltransferase [K00659; EC 2.3.1.65, 3.1.2.27, 3.1.2.2]
119043920: LOW QUALITY PROTEIN: UDP-glucuronosyltransferase 2B4-like [K00699; EC 2.4.1.17]
UGT2B17 (119043922): UDP-glucuronosyltransferase 2B31-like [K00699; EC 2.4.1.17]
119043925: UDP-glucuronosyltransferase 2A3-like [K00699; EC 2.4.1.17]
UGT2A1 (119043927): UDP-glucuronosyltransferase 2A2 isoform X1 [K00699; EC 2.4.1.17]
119048258: LOW QUALITY PROTEIN: UDP-glucuronosyltransferase 1A10-like [K00699; EC 2.4.1.17]
119048433: UDP-glucuronosyltransferase 1A10-like [K00699; EC 2.4.1.17]
UGT1A1 (119061001): UDP-glucuronosyltransferase 1A1 [K00699; EC 2.4.1.17]
EPHX1 (119044442): epoxide hydrolase 1 [K01253; EC 3.3.2.9]
ATP1A1 (119041702): sodium/potassium-transporting ATPase subunit alpha-1 [K01539; EC 7.2.2.13]
119048466: sodium/potassium-transporting ATPase subunit alpha-2 [K01539; EC 7.2.2.13]
ATP1A4 (119048473): sodium/potassium-transporting ATPase subunit alpha-4 [K01539; EC 7.2.2.13]
ATP1A3 (119060145): sodium/potassium-transporting ATPase subunit alpha-3 isoform X1 [K01539; EC 7.2.2.13]
ATP1B3 (119044844): sodium/potassium-transporting ATPase subunit beta-3 [K01540]
ATP1B2 (119053535): sodium/potassium-transporting ATPase subunit beta-2 isoform X1 [K01540]
ATP1B4 (119054253): protein ATP1B4 isoform X1 [K01540]
ATP1B1 (119065453): sodium/potassium-transporting ATPase subunit beta-1 [K01540]
SLCO1A2 (119042844): solute carrier organic anion transporter family member 1A2 [K03460]
PRKACA (119049690): cAMP-dependent protein kinase catalytic subunit alpha [K04345; EC 2.7.11.11]
PRKACB (119062886): cAMP-dependent protein kinase catalytic subunit beta isoform X1 [K04345; EC 2.7.11.11]
SCTR (119050216): secretin receptor isoform X1 [K04588]
GNAS (119055313): guanine nucleotide-binding protein G(s) subunit alpha isoforms XLas isoform X1 [K04632]
119055349: neuroendocrine secretory protein 55-like [K04632]
KCNN2 (119065112): potassium intermediate/small conductance calcium-activated channel subfamily N member 2 [K04943]
CFTR (119035603): cystic fibrosis transmembrane conductance regulator [K05031; EC 5.6.1.6]
119042835: LOW QUALITY PROTEIN: solute carrier organic anion transporter family member 1B3-like [K05043]
SCT (119062183): secretin [K05263]
ABCB1 (119037195): ATP-dependent translocase ABCB1 isoform X1 [K05658; EC 7.6.2.2]
ABCB4 (119037193): phosphatidylcholine translocator ABCB4 isoform X1 [K05659; EC 7.6.2.2]
ABCB11 (119045843): bile salt export pump isoform X1 [K05664]
128627121: ATP-binding cassette sub-family C member 2-like [K05666]
128627953: ATP-binding cassette sub-family C member 2-like [K05666]
ABCC3 (119037424): ATP-binding cassette sub-family C member 3 isoform X3 [K05667]
ABCC4 (119039654): ATP-binding cassette sub-family C member 4 [K05673]
119040114: broad substrate specificity ATP-binding cassette transporter ABCG2-like [K05681]
119040117: broad substrate specificity ATP-binding cassette transporter ABCG2 [K05681]
ABCG5 (119061524): ATP-binding cassette sub-family G member 5 [K05683]
ABCG8 (119061523): ATP-binding cassette sub-family G member 8 [K05684]
SLC9A1 (119052315): sodium/hydrogen exchanger 1 [K05742]
SLC2A1 (119052239): solute carrier family 2, facilitated glucose transporter member 1 [K07299]
ADCY1 (119057313): adenylate cyclase type 1 isoform X2 [K08041; EC 4.6.1.1]
ADCY2 (119049317): adenylate cyclase type 2 isoform X1 [K08042; EC 4.6.1.1]
ADCY3 (119050413): adenylate cyclase type 3 isoform X1 [K08043; EC 4.6.1.1]
ADCY4 (119037286): adenylate cyclase type 4 [K08044; EC 4.6.1.1]
ADCY5 (119039523): adenylate cyclase type 5 isoform X1 [K08045; EC 4.6.1.1]
ADCY6 (119042160): adenylate cyclase type 6 [K08046; EC 4.6.1.1]
ADCY7 (119046468): adenylate cyclase type 7 isoform X2 [K08047; EC 4.6.1.1]
ADCY8 (119064806): adenylate cyclase type 8 isoform X3 [K08048; EC 4.6.1.1]
ADCY9 (119056281): adenylate cyclase type 9 [K08049; EC 4.6.1.1]
SLC22A7 (119055967): solute carrier family 22 member 7 isoform X1 [K08204]
SLC22A8 (119045475): organic anion transporter 3 isoform X3 [K08205]
RXRA (119036050): retinoic acid receptor RXR-alpha isoform X1 [K08524]
NR1H4 (119060606): farnesoid X receptor [K08537]
NR0B2 (119042209): nuclear receptor subfamily 0 group B member 2 [K08563]
SLC27A5 (119051596): long-chain fatty acid transport protein 5 [K08748; EC 6.2.1.7]
AQP1 (119035253): aquaporin-1 [K09864]
AQP4 (119036175): aquaporin-4 isoform X1 [K09866]
AQP8 (119035907): aquaporin-8 [K09869]
AQP9 (119053439): aquaporin-9 [K09877]
119065861: sulfotransferase 2A1 [K11822; EC 2.8.2.14]
SLC9A3 (119043388): sodium/hydrogen exchanger 3 isoform X1 [K12040]
LDLR (119038836): low-density lipoprotein receptor isoform X1 [K12473]
SLC4A4 (119051695): electrogenic sodium bicarbonate cotransporter 1 isoform X1 [K13575]
SLC4A2 (119039238): anion exchange protein 2 isoform X1 [K13855]
SLC4A5 (119038409): electrogenic sodium bicarbonate cotransporter 4 isoform X4 [K13857]
SCARB1 (119060687): scavenger receptor class B member 1 isoform X1 [K13885]
119059206: sodium/glucose cotransporter 1-like isoform X1 [K14158]
SLC5A1 (119064926): sodium/glucose cotransporter 1 isoform X1 [K14158]
SLC10A1 (119035747): hepatic sodium/bile acid cotransporter [K14341]
SLC10A2 (119052706): ileal sodium/bile acid cotransporter isoform X3 [K14342]
NCEH1 (119043450): neutral cholesterol ester hydrolase 1 [K14349; EC 3.1.1.-]
SLC51A (119050870): organic solute transporter subunit alpha isoform X1 [K14360]
SLC51B (119056999): organic solute transporter subunit beta [K14361]
CA2 (119043148): carbonic anhydrase 2 isoform X1 [K18245; EC 4.2.1.1]
